Organism: Rattus norvegicus (translated from human by orthology)

Regulation collected from pathway and interaction resources:
A0A0G2JSI8 regulates transcription of [this gene product] [HTRIdb; PMID 20610535]
Binding partners, no direction known: A6K0P9 [HuRI, IntAct; PMID 25416956, 32296183]; Aqp1 [HuRI, InnateDB, IntAct; PMID 25416956, 32296183]; Otx1 [HuRI, IntAct; PMID 25416956, 32296183]; Rpl10a [HuRI, IntAct; PMID 25416956, 32296183]

Target: A0A8I5ZV65
Identifier: A0A8I5ZV65